Pathway: Glycolysis / Gluconeogenesis - Aeromonas bestiarum
KEGG pathway abes00010
Organism: Aeromonas bestiarum (Prokaryotes > Bacteria > other Gammaproteobacteria > Aeromonas)
The steps and any description are KEGG's general ones. This genome's genes are matched to them by orthology.
Class: Metabolism > Carbohydrate metabolism

Glycolysis is the process of converting glucose into pyruvate and generating small amounts of ATP (energy) and NADH (reducing power). It is a central pathway that produces important precursor metabolites: six-carbon compounds of glucose-6P and fructose-6P and three-carbon compounds of glycerone-P, glyceraldehyde-3P, glycerate-3P, phosphoenolpyruvate, and pyruvate. Acetyl-CoA, another important precursor metabolite, is produced by oxidative decarboxylation of pyruvate. When the enzyme genes of this pathway are examined in completely sequenced genomes, the reaction steps of three-carbon compounds from glycerone-P to pyruvate form a conserved core module, which is found in almost all organisms and which sometimes contains operon structures in bacterial genomes. Gluconeogenesis is a synthesis pathway of glucose from noncarbohydrate precursors. It is essentially a reversal of glycolysis with minor variations of alternative paths.

Glycolysis (Embden-Meyerhof pathway), glucose => pyruvate (module M00001, complete in this genome)
(1) alpha-D-Glucose => alpha-D-Glucose 6-phosphate. ATP + alpha-D-Glucose <=> ADP + alpha-D-Glucose 6-phosphate (R01786, EC 2.7.1.2). Catalysed by glucokinase: glk (IU367_15220). Alternatively: Polyphosphate + alpha-D-Glucose <=> Polyphosphate + alpha-D-Glucose 6-phosphate (R02189, EC 2.7.1.63). Catalysed by polyphosphate glucokinase: IU367_17090.
(2) alpha-D-Glucose 6-phosphate <=> D-Fructose 6-phosphate (R13199, EC 5.3.1.9). Catalysed by glucose-6-phosphate isomerase: pgi (IU367_00420); glucose-6-phosphate isomerase, archaeal: IU367_10280.
(3) D-Fructose 6-phosphate => D-Fructose 1,6-bisphosphate. ATP + D-Fructose 6-phosphate <=> ADP + D-Fructose 1,6-bisphosphate (R00756, EC 2.7.1.11). Catalysed by 6-phosphofructokinase 1: pfkA (IU367_10085).
(4) D-Fructose 1,6-bisphosphate <=> Glycerone phosphate + D-Glyceraldehyde 3-phosphate (R01068, EC 4.1.2.13). Catalysed by fructose-bisphosphate aldolase, class II: fbaA (IU367_17785).
(5) Glycerone phosphate <=> D-Glyceraldehyde 3-phosphate. D-Glyceraldehyde 3-phosphate <=> Glycerone phosphate (R01015, EC 5.3.1.1). Catalysed by triosephosphate isomerase (TIM): IU367_04840, IU367_10090.
(6) D-Glyceraldehyde 3-phosphate <=> 3-Phospho-D-glyceroyl phosphate. D-Glyceraldehyde 3-phosphate + Orthophosphate + NAD+ <=> 3-Phospho-D-glyceroyl phosphate + NADH + H+ (R01061, EC 1.2.1.12). Catalysed by glyceraldehyde 3-phosphate dehydrogenase (phosphorylating): gap (IU367_03395), IU367_04570.
(7) 3-Phospho-D-glyceroyl phosphate <=> 3-Phospho-D-glycerate. ATP + 3-Phospho-D-glycerate <=> ADP + 3-Phospho-D-glyceroyl phosphate (R01512, EC 2.7.2.3). Catalysed by phosphoglycerate kinase: IU367_17790.
(8) 3-Phospho-D-glycerate <=> 2-Phospho-D-glycerate. 2-Phospho-D-glycerate <=> 3-Phospho-D-glycerate (R01518, EC 5.4.2.12). Catalysed by 2,3-bisphosphoglycerate-independent phosphoglycerate mutase: gpmM (IU367_01095).
(9) 2-Phospho-D-glycerate <=> Phosphoenolpyruvate. 2-Phospho-D-glycerate <=> Phosphoenolpyruvate + H2O (R00658, EC 4.2.1.11). Catalysed by enolase 1/2/3: eno (IU367_17635).
(10) Phosphoenolpyruvate => Pyruvate. ATP + Pyruvate <=> ADP + Phosphoenolpyruvate (R00200, EC 2.7.1.40). Catalysed by pyruvate kinase: pykF (IU367_06205), pyk (IU367_15230), pyk (IU367_00155).

Gluconeogenesis, oxaloacetate => fructose-6P (module M00003, complete in this genome)
(1) Oxaloacetate => Phosphoenolpyruvate. ATP + Oxaloacetate <=> ADP + Phosphoenolpyruvate + CO2 (R00341, EC 4.1.1.49). Catalysed by phosphoenolpyruvate carboxykinase (ATP): pckA (IU367_02485).
(2) Phosphoenolpyruvate <=> 2-Phospho-D-glycerate. Reaction R00658 (eno), as in step 9 of module M00001.
(3) 2-Phospho-D-glycerate <=> 3-Phospho-D-glycerate. Reaction R01518 (gpmM), as in step 8 of module M00001.
(4) 3-Phospho-D-glycerate <=> 3-Phospho-D-glyceroyl phosphate. Reaction R01512 (IU367_17790), as in step 7 of module M00001.
(5) 3-Phospho-D-glyceroyl phosphate <=> D-Glyceraldehyde 3-phosphate. Reaction R01061 (gap, IU367_04570), as in step 6 of module M00001.
(6) D-Glyceraldehyde 3-phosphate <=> Glycerone phosphate. Reaction R01015 (IU367_04840, IU367_10090), as in step 5 of module M00001.
(7) Glycerone phosphate + D-Glyceraldehyde 3-phosphate <=> D-Fructose 1,6-bisphosphate. Reaction R01068 (fbaA), as in step 4 of module M00001.
(8) D-Fructose 1,6-bisphosphate => D-Fructose 6-phosphate. D-Fructose 1,6-bisphosphate + H2O <=> D-Fructose 6-phosphate + Orthophosphate (R00762, EC 3.1.3.11). Catalysed by fructose-1,6-bisphosphatase II: glpX (IU367_01965); fructose-1,6-bisphosphatase I: fbp (IU367_12260).

Pyruvate oxidation, pyruvate => acetyl-CoA (module M00307, complete in this genome)
(1) Pyruvate + Thiamin diphosphate => 2-(alpha-Hydroxyethyl)thiamine diphosphate. Pyruvate + Thiamin diphosphate <=> 2-(alpha-Hydroxyethyl)thiamine diphosphate + CO2 (R00014, EC 1.2.4.1). Catalysed by pyruvate dehydrogenase E1 component: aceE (IU367_19510).
(2) 2-(alpha-Hydroxyethyl)thiamine diphosphate + Enzyme N6-(lipoyl)lysine <=> [Dihydrolipoyllysine-residue acetyltransferase] S-acetyldihydrolipoyllysine + Thiamin diphosphate (R03270, EC 1.2.4.1). Catalysed by pyruvate dehydrogenase E1 component: aceE.
(3) [Dihydrolipoyllysine-residue acetyltransferase] S-acetyldihydrolipoyllysine <=> Acetyl-CoA + Enzyme N6-(dihydrolipoyl)lysine. Acetyl-CoA + Enzyme N6-(dihydrolipoyl)lysine <=> CoA + [Dihydrolipoyllysine-residue acetyltransferase] S-acetyldihydrolipoyllysine (R02569, EC 2.3.1.12). Catalysed by pyruvate dehydrogenase E2 component (dihydrolipoyllysine-residue acetyltransferase): aceF (IU367_19505).
Alternative to steps 1-3: Pyruvate => Acetyl-CoA. Pyruvate + CoA + NAD+ <=> Acetyl-CoA + CO2 + NADH + H+ (R00209, EC 1.2.1.104). Catalysed by pyruvate dehydrogenase E1 component: aceE; dihydrolipoyl dehydrogenase: lpdA (IU367_19500); pyruvate dehydrogenase E2 component (dihydrolipoyllysine-residue acetyltransferase): aceF. Alternatively: 2 Reduced ferredoxin + Acetyl-CoA + CO2 + 2 H+ <=> 2 Oxidized ferredoxin + Pyruvate + CoA (R01196, EC 1.2.7.1). Catalysed by pyruvate-ferredoxin/flavodoxin oxidoreductase: nifJ (IU367_05605), nifJ (IU367_14485). Alternatively: Pyruvate + CoA + Oxidized flavodoxin <=> Acetyl-CoA + CO2 + Reduced flavodoxin (R10866, EC 1.2.8.1). Catalysed by pyruvate-ferredoxin/flavodoxin oxidoreductase: nifJ.
(4) Enzyme N6-(dihydrolipoyl)lysine <=> Enzyme N6-(lipoyl)lysine. Enzyme N6-(dihydrolipoyl)lysine + NAD+ <=> Enzyme N6-(lipoyl)lysine + NADH + H+ (R07618, EC 1.8.1.4). Catalysed by dihydrolipoyl dehydrogenase: lpdA.

Further reactions
alpha-D-Glucose <=> beta-D-Glucose (R01602, EC 5.1.3.3). Catalysed by aldose 1-epimerase: galM (IU367_20725).
beta-D-Glucose => beta-D-Glucose 6-phosphate. ATP + beta-D-Glucose <=> ADP + beta-D-Glucose 6-phosphate (R01600, EC 2.7.1.2). Catalysed by glucokinase: glk.
beta-D-Glucose => beta-D-Glucose 6-phosphate. Polyphosphate + beta-D-Glucose <=> Polyphosphate + beta-D-Glucose 6-phosphate (R02187, EC 2.7.1.63). Catalysed by polyphosphate glucokinase: IU367_17090.
alpha-D-Glucose 6-phosphate <=> beta-D-Glucose 6-phosphate (R02739, EC 5.1.3.15, 5.3.1.9). Catalysed by glucose-6-phosphate 1-epimerase: IU367_03390; glucose-6-phosphate isomerase: pgi; glucose-6-phosphate isomerase, archaeal: IU367_10280.
alpha-D-Glucose 6-phosphate <=> beta-D-Fructose 6-phosphate (R02740, EC 5.3.1.9). Catalysed by glucose-6-phosphate isomerase: pgi; glucose-6-phosphate isomerase, archaeal: IU367_10280.
Pyruvate <=> Phosphoenolpyruvate. ATP + Pyruvate + H2O <=> AMP + Phosphoenolpyruvate + Orthophosphate (R00199, EC 2.7.9.2). Catalysed by pyruvate, water dikinase: ppsA (IU367_08225).
Acetate => Acetyl-CoA. ATP + Acetate + CoA <=> AMP + Diphosphate + Acetyl-CoA (R00235, EC 6.2.1.1). Catalysed by acetyl-CoA synthetase: acs (IU367_04655).
Acetaldehyde <=> Acetate. Acetaldehyde + NADP+ + H2O <=> Acetate + NADPH + H+ (R00711, EC 1.2.1.-). Catalysed by aldehyde dehydrogenase: IU367_15715.
Ethanol <=> Acetaldehyde. Ethanol + NAD+ <=> Acetaldehyde + NADH + H+ (R00754, EC 1.1.1.1). Catalysed by S-(hydroxymethyl)glutathione dehydrogenase / alcohol dehydrogenase: IU367_00715; acetaldehyde dehydrogenase / alcohol dehydrogenase: adhE (IU367_08620); alcohol dehydrogenase: yiaY (IU367_14665).
D-Glucose 1-phosphate <=> alpha-D-Glucose 6-phosphate (R00959, EC 5.4.2.2). Catalysed by phosphoglucomutase: IU367_14275.
D-Glucose => alpha-D-Glucose 6-phosphate. Protein N(pi)-phospho-L-histidine + D-Glucose <=> Protein histidine + alpha-D-Glucose 6-phosphate (R02738, EC 2.7.1.199). Catalysed by sugar PTS system EIIA component: crr (IU367_06265); glucose PTS system EIICB or EIICBA component: ptsG (IU367_16125); maltose/glucose PTS system EIICB component: IU367_14775.
Salicin => Salicin 6-phosphate. Protein N(pi)-phospho-L-histidine + Salicin <=> Protein histidine + Salicin 6-phosphate (R04394, EC 2.7.1.-). Catalysed by sugar PTS system EIIA component: crr.
Salicin 6-phosphate => beta-D-Glucose 6-phosphate. Salicin 6-phosphate + H2O <=> Salicyl alcohol + beta-D-Glucose 6-phosphate (R05134, EC 3.2.1.86). Catalysed by 6-phospho-beta-glucosidase: IU367_11795.
Arbutin => Arbutin 6-phosphate. Protein N(pi)-phospho-L-histidine + Arbutin <=> Protein histidine + Arbutin 6-phosphate (R05132, EC 2.7.1.-). Catalysed by sugar PTS system EIIA component: crr.
Arbutin 6-phosphate => beta-D-Glucose 6-phosphate. Arbutin 6-phosphate + H2O <=> Hydroquinone + beta-D-Glucose 6-phosphate (R05133, EC 3.2.1.86). Catalysed by 6-phospho-beta-glucosidase: IU367_11795.

Compounds on the reference map, across all species
Pyruvate; Acetyl-CoA; D-Glucose; Acetate; Oxaloacetate; Thiamin diphosphate; Phosphoenolpyruvate; Acetaldehyde; D-Fructose 6-phosphate; D-Glucose 1-phosphate; Glycerone phosphate; D-Glyceraldehyde 3-phosphate; (S)-Lactate; 3-Phospho-D-glycerate; beta-D-Glucose; 3-Phospho-D-glyceroyl phosphate; alpha-D-Glucose; D-Fructose 1,6-bisphosphate; Ethanol; 2-Phospho-D-glycerate; alpha-D-Glucose 6-phosphate; 2,3-Bisphospho-D-glycerate; beta-D-Glucose 6-phosphate; Salicin; 2-(alpha-Hydroxyethyl)thiamine diphosphate; Arbutin; Arbutin 6-phosphate; Salicin 6-phosphate; Enzyme N6-(lipoyl)lysine; Enzyme N6-(dihydrolipoyl)lysine; [Dihydrolipoyllysine-residue acetyltransferase] S-acetyldihydrolipoyllysine

Modules complete in this genome
Glycolysis, core module involving three-carbon compounds (M00002)
Gluconeogenesis, oxaloacetate => fructose-6P (M00003)
Glycolysis (Embden-Meyerhof pathway), glucose => pyruvate (M00001)
Pyruvate oxidation, pyruvate => acetyl-CoA (M00307)

Related pathways
Citrate cycle (TCA cycle); Pentose phosphate pathway; Starch and sucrose metabolism; Pyruvate metabolism; Propanoate metabolism; Carbon fixation by Calvin cycle
